One subsystem of EMBL GEMs Legionella shakespearei DSM 23087, a genome-scale metabolic model of Legionella shakespearei DSM 23087: 3 reactions and 4 genes.
The model file names no subsystems; reactions are grouped by the subsystem or pathway that their identifiers have in BiGG, VMH, KEGG or MetaCyc, so a group may be only a fragment of its pathway.

- Crotonoyl-CoA + H+ + NADH → Butanoyl-CoA + NAD+ in the cytosol. Acyl-CoA dehydrogenase (butanoyl-CoA) (EC 1.3.99.2), encoded by WP_018577496.1.
- H+ + Trans-Hex-2-enoyl-CoA + NADH → Hexanoyl-CoA (n-C6:0CoA) + NAD+ in the cytosol. Acyl-CoA dehydrogenase (hexanoyl-CoA) (EC 1.3.1.44), encoded by WP_018577392.1 or WP_018577496.1.
- ATP + CoA + Tetradecanoate (n-C14:0) → AMP + Diphosphate + Tetradecanoyl-CoA (n-C14:0CoA) in the cytosol. Fatty acid  CoA ligase  tetradecanoate, encoded by WP_018577357.1 or WP_018577358.1.

Genes: WP_018577496.1, WP_018577392.1, WP_018577357.1, WP_018577358.1

Subsystem: Fatty Acid Degradation